A KEGG organism pathway
Organism: Puma concolor (puma) (Eukaryotes > Animals > Mammals > Carnivora)
Genes are placed on KEGG's reference pathway by orthology. The organism may not use every step.

Interactions and regulation (reference wiring, genes placed by orthology)
CSNK1E phosphorylates PER2.
PER2 activates the complex of CSNK1E + PER2.
The complex of CSNK1E + PER2 changes state to the complex of CSNK1E + PER2.
The complex of CSNK1E + PER2 changes state to the complex of CSNK1E + PER2.
The complex of CSNK1E + PER2 inhibits the complex of BMAL1 + CLOCK.
The complex of BMAL1 + CLOCK induces expression of PER2 and HLF.
HLF induces expression of CLOCK and BMAL1.
The complex of LSM12 + ATXN2L/ATXN2 indirectly activates PER2.

Genes
CLOCK (112858052): circadian locomoter output cycles protein kaput [K02223; EC 2.3.1.48]
BMAL1 (112865405): aryl hydrocarbon receptor nuclear translocator-like protein 1 isoform X1 [K02296]
PER2 (112867632): period circadian protein homolog 2 [K02633]
GSK3B (112850475): glycogen synthase kinase-3 beta isoform X1 [K03083; EC 2.7.11.26]
CSNK1E (112863936): casein kinase I [K08960; EC 2.7.11.1]
HLF (112853780): hepatic leukemia factor [K09057]
ATXN2L (112856450): ataxin-2-like protein [K23625]
ATXN2 (112870122): ataxin-2 [K23625]
LSM12 (112854115): protein LSM12 [K23643]

The pathway described above: Circadian rhythm - fly - Puma concolor (puma)
KEGG pathway pcoo04711
Class: Organismal Systems > Environmental adaptation
